Chorismate biosynthesis in Talaromyces rugulosus

Class: Metabolic intermediate biosynthesis. Proteins placed by automatic annotation (unreviewed entries).

Sub-pathway: chorismate from D-erythrose 4-phosphate and phosphoenolpyruvate
Step 1 of 7: 3-deoxy-7-phosphoheptulonate synthase (EC 2.5.1.54). Genes: TRUGW13939_00747 (A0A7H8QI54)
  D-erythrose 4-phosphate + phosphoenolpyruvate + H2O = 7-phospho-2-dehydro-3-deoxy-D-arabino-heptonate + phosphate [RHEA:14717]
Step 6 of 7: 3-phosphoshikimate 1-carboxyvinyltransferase (EC 2.5.1.19); 3-dehydroquinate synthase (EC 4.2.3.4); 3-dehydroquinate dehydratase (EC 4.2.1.10); shikimate dehydrogenase (NADP(+)) (EC 1.1.1.25); shikimate kinase (EC 2.7.1.71). Genes: aroM (TRUGW13939_09354, A0A7H8R9K2)
  3-phosphoshikimate + phosphoenolpyruvate = 5-O-(1-carboxyvinyl)-3-phosphoshikimate + phosphate [RHEA:21256]
  7-phospho-2-dehydro-3-deoxy-D-arabino-heptonate = 3-dehydroquinate + phosphate [RHEA:21968]
  3-dehydroquinate = 3-dehydroshikimate + H2O [RHEA:21096]
  shikimate + NADP(+) = 3-dehydroshikimate + NADPH + H(+) [RHEA:17737]
  shikimate + ATP = 3-phosphoshikimate + ADP + H(+) [RHEA:13121]
Step 7 of 7: chorismate synthase (EC 4.2.3.5). Genes: TRUGW13939_03351 (A0A7H8QQL3), TRUGW13939_05496 (A0A7H8QWC5)
  5-O-(1-carboxyvinyl)-3-phosphoshikimate = chorismate + phosphate [RHEA:21020]

Not placed at a step:
Other members. Genes: TRUGW13939_02956 (A0A7H8QPH1)
